7,8-dihydroneopterin triphosphate biosynthesis in Rhodobacter capsulatus SB 1003

Class: Cofactor biosynthesis. Proteins placed by automatic annotation (unreviewed entries).

Sub-pathway: 7,8-dihydroneopterin triphosphate from GTP
Step 1 of 1: GTP cyclohydrolase I (EC 3.5.4.16). Genes: folE2 (RCAP_rcc01493, D5ATE9)
  GTP + H2O = 7,8-dihydroneopterin 3'-triphosphate + formate + H(+) [RHEA:17473]
